Organism: Arabidopsis thaliana
Source: MapMan bin assignment (MapMan store resource 532)

Genes assigned to this bin (1):
- JAC1 (J-domain protein required for chloroplast accumulation response 1)

MapMan bin: Cytoskeleton organisation > plastid movement > actin filament reorganisation factor (JAC1)
Identifier: 20.5.6
Parent bin: Cytoskeleton organisation > plastid movement
